beta-Alanine metabolism - Pyrobaculum arsenaticum
KEGG pathway pas00410
Organism: Pyrobaculum arsenaticum (Prokaryotes > Archaea > Thermoproteota > Pyrobaculum)
Genes are placed on KEGG's reference pathway by orthology. The organism may not use every step.
Class: Metabolism > Metabolism of other amino acids

Reactions
  3-Oxopropanoate => Acetyl-CoA. 3-Oxopropanoate + CoA + NAD+ <=> Acetyl-CoA + CO2 + NADH + H+ (R00705, EC 1.2.1.18, 1.2.1.27). Catalysed by malonate-semialdehyde dehydrogenase (acetylating) / methylmalonate-semialdehyde dehydrogenase: Pars_0509.
  3-Oxopropanoate => Acetyl-CoA. 3-Oxopropanoate + CoA + NADP+ <=> Acetyl-CoA + CO2 + NADPH + H+ (R00706, EC 1.2.1.18). Catalysed by malonate-semialdehyde dehydrogenase (acetylating) / methylmalonate-semialdehyde dehydrogenase: Pars_0509.
  beta-Alanine <=> 3-Oxopropanoate. beta-Alanine + 2-Oxoglutarate <=> 3-Oxopropanoate + L-Glutamate (R00908, EC 2.6.1.19). Catalysed by 4-aminobutyrate aminotransferase: Pars_0176.
  beta-Alanine => D-4'-Phosphopantothenate. ATP + (R)-4-Phosphopantoate + beta-Alanine <=> AMP + Diphosphate + D-4'-Phosphopantothenate (R09379, EC 6.3.2.36). Catalysed by 4-phosphopantoate---beta-alanine ligase: Pars_2001.
  L-Aspartate => beta-Alanine. L-Aspartate <=> beta-Alanine + CO2 (R00489, EC 4.1.1.11). Catalysed by aspartate 1-decarboxylase: Pars_0404.
